Organism: Sphingomonas parapaucimobilis NBRC 15100. Proteins placed by automatic annotation (unreviewed entries).

Sub-pathway: chorismate from D-erythrose 4-phosphate and phosphoenolpyruvate
Step 2 of 7: 3-dehydroquinate synthase (EC 4.2.3.4). Genes: aroB (SP5_001_01210, A0A0A1W262)
  7-phospho-2-dehydro-3-deoxy-D-arabino-heptonate = 3-dehydroquinate + phosphate [RHEA:21968]
Step 3 of 7: 3-dehydroquinate dehydratase (EC 4.2.1.10). Genes: aroQ (SP5_076_00320, A0A0A1W9V8)
  3-dehydroquinate = 3-dehydroshikimate + H2O [RHEA:21096]
Step 4 of 7: shikimate dehydrogenase (NADP(+)) (EC 1.1.1.25). Genes: aroE (SP5_043_00410, A0A0A1W7W4)
  shikimate + NADP(+) = 3-dehydroshikimate + NADPH + H(+) [RHEA:17737]
Step 5 of 7: shikimate kinase (EC 2.7.1.71). Genes: aroK (SP5_001_01200, A0A0A1W2J6)
  shikimate + ATP = 3-phosphoshikimate + ADP + H(+) [RHEA:13121]
Step 6 of 7: 3-phosphoshikimate 1-carboxyvinyltransferase (EC 2.5.1.19). Genes: aroA (SP5_076_00050, A0A0A1WA06)
  3-phosphoshikimate + phosphoenolpyruvate = 5-O-(1-carboxyvinyl)-3-phosphoshikimate + phosphate [RHEA:21256]
Step 7 of 7: chorismate synthase (EC 4.2.3.5). Genes: aroC (SP5_094_00090, A0A0A1WBI0)
  5-O-(1-carboxyvinyl)-3-phosphoshikimate = chorismate + phosphate [RHEA:21020]

Pathway: chorismate biosynthesis (metabolic intermediate biosynthesis) in Sphingomonas parapaucimobilis NBRC 15100.
